MapMan bin: Photosynthesis > photophosphorylation > cytochrome b6/f complex > assembly
Species: Lolium perenne
Database: MapMan bin assignment (PLAZA 5.0)
Identifier: 1.1.2.9
Parent bin: Photosynthesis > photophosphorylation > cytochrome b6/f complex
Child terms with annotated genes: Photosynthesis > photophosphorylation > cytochrome b6/f complex > assembly > CCB cytochrome b6 maturation system (system IV) (4); Photosynthesis > photophosphorylation > cytochrome b6/f complex > assembly > CCS cytochrome f/c6 maturation system (system II) (4); Photosynthesis > photophosphorylation > cytochrome b6/f complex > assembly > assembly factor (HCF153) (1); Photosynthesis > photophosphorylation > cytochrome b6/f complex > assembly > assembly factor (HCF164) (1); Photosynthesis > photophosphorylation > cytochrome b6/f complex > assembly > assembly factor (DAC) (1)

Photosynthesis > photophosphorylation > cytochrome b6/f complex > assembly > CCB cytochrome b6 maturation system (system IV) (4):
- V3.Lp_chr7_0.1G5960
- V3.Lp_chr2_0G22912
- V3.Lp_chr7_0.1G5570
- V3.Lp_scaffold_1953G2

Photosynthesis > photophosphorylation > cytochrome b6/f complex > assembly > CCS cytochrome f/c6 maturation system (system II) (4):
- V3.Lp_chr4_0G4724
- V3.Lp_chr5_0G14084
- V3.Lp_chr5_0G8044
- V3.Lp_chr7_0.1G8390

Photosynthesis > photophosphorylation > cytochrome b6/f complex > assembly > assembly factor (HCF153) (1):
V3.Lp_chr3_0G23938

Photosynthesis > photophosphorylation > cytochrome b6/f complex > assembly > assembly factor (HCF164) (1):
V3.Lp_chr4_0G4844

Photosynthesis > photophosphorylation > cytochrome b6/f complex > assembly > assembly factor (DAC) (1):
V3.Lp_chr3_0G18594
